7,8-dihydroneopterin triphosphate biosynthesis in Gemmatimonas groenlandica

Class: Cofactor biosynthesis. Proteins placed by automatic annotation (unreviewed entries).

Sub-pathway: 7,8-dihydroneopterin triphosphate from GTP
Step 1 of 1: GTP cyclohydrolase I (EC 3.5.4.16). Genes: folE (HKW67_11035, A0A6M4IT58)
  GTP + H2O = 7,8-dihydroneopterin 3'-triphosphate + formate + H(+) [RHEA:17473]
